# DNA replication - Sphingomonas aliaeris
KEGG pathway sari03030
Organism: Sphingomonas aliaeris (Prokaryotes > Bacteria > Alphaproteobacteria > Sphingomonas)
Derived from the reference map by orthology, which does not show that the pathway is active here.
Class: Genetic Information Processing > Replication and repair

[Genes]
- dnaQ (H5J25_17740): DNA polymerase III subunit epsilon [K02342; EC 2.7.7.7]
- dnaE (H5J25_08965): DNA polymerase III subunit alpha [K02337; EC 2.7.7.7]
- H5J25_11190: DNA polymerase III subunit gamma/tau [K02343; EC 2.7.7.7]
- H5J25_09230: AAA family ATPase [K02341; EC 2.7.7.7]
- H5J25_17825: DNA polymerase III subunit delta [K02340; EC 2.7.7.7]
- H5J25_09395: DNA polymerase III subunit chi [K02339; EC 2.7.7.7]
- H5J25_16640: DNA polymerase III subunit beta [K02338; EC 2.7.7.7]
- H5J25_12290: replicative DNA helicase [K02314; EC 5.6.2.3]
- H5J25_13775: AAA family ATPase [K02314; EC 5.6.2.3]
- H5J25_08490: DNA primase [K02316; EC 2.7.7.101]
- ssb (H5J25_17590): single-stranded DNA-binding protein [K03111]
- H5J25_18805: single-stranded DNA-binding protein [K03111]
- H5J25_19905: single-stranded DNA-binding protein [K03111]
- H5J25_20200: single-stranded DNA-binding protein [K03111]
- rnhA (H5J25_05500): ribonuclease HI [K03469; EC 3.1.26.4]
- H5J25_15350: reverse transcriptase-like protein [K03469; EC 3.1.26.4]
- H5J25_16230: ribonuclease HII [K03470; EC 3.1.26.4]
- ligA (H5J25_16450): NAD-dependent DNA ligase LigA [K01972; EC 6.5.1.2]
